EMBL GEMs Thermoflexibacter ruber GEY DSM 9560: Nucleotide Metabolism
Organism: Thermoflexibacter ruber GEY DSM 9560
3 reactions and 3 genes.
The model file names no subsystems; reactions are grouped by the subsystem or pathway that their identifiers have in BiGG, VMH, KEGG or MetaCyc, so a group may be only a fragment of its pathway.

1. Adenylate kinase (Inorganic triphosphate), EC 2.7.4.3
   AMP + Inorganic triphosphate ⇌ ADP + Diphosphate  (cytosol)
   Genes: WP_091545368.1

2. CTP synthase  NH3, EC 6.3.4.2
   ATP + Ammonium + UTP → ADP + CTP + 2 H+ + Phosphate  (cytosol)
   Genes: WP_091540348.1

3. 5-Methylcytosine aminohydrolase, EC 3.5.4.1
   H+ + H2O + 5-Methylcytosine ⇌ Ammonium + Thymine  (cytosol)
   Genes: WP_091545198.1